glycine biosynthesis

Organism: Zea mays CML52
Source: MaizeGDB_E2P2_CML52 E2P2 pathway table (computationally predicted pathway/genome database)

Identifier: GLYSYN2-PWY
Pathway class: Glycine Biosynthesis
Linked pathways: L-threonine -> L-threonine biosynthesis; L-serine -> L-serine biosynthesis I
Evidence in the reference record: computational

Summary (from the reference record of this pathway):
In plants, glycine can be generated from at least three routes. One involves serine hydroxymethyltransferase. Serine hydroxymethyltransferase catalyzes a reversible reaction, the interconversion of serine and glycine. The reaction equilibrium slightly favors glycine production. In leaves, during photorespiration when the high concentration of glycine is produced, the reaction is driven towards serine biosynthesis. In roots and other non-photorespiratory tissues, the enzyme more likely contributes to glycine biosynthesis. The Arabidopsis genome has at least five predicted serine hydroxymethyltransferase genes. Two of them have mitochondrial targeting signals, and the other three don't have any organelle targeting signals and probably cytosolic[PMID 10806255]. However, their molecular functions and in vivo roles remain to be characterized. Another route of glycine biosynthesis is via threonine aldolase, which converts threonine to glycine and acetaldehyde. There are two genes in Arabidopsis encoding functional threonine aldolase. Knock-out mutants of THA1 have a 50-fold buildup of threonine and a 50% decrease of glycine content in seedlings. Knock-out mutants of THA2 is lethal. The THA2 mutant can be rescued by overproduction of threonine deaminase, another route of threonine degradation, indicating that over-accumulation of threonine rather than the decrease of glycine causes the lethal phenotype. It also indicates that glycine production via the threonine aldolase route is not essential in Arabidopsis[PMID 17172352]. Glycine can also be produced from glyoxylate by glyoxylate aminotransferase. There are at least two distinct types of glyoxylate aminotransferase activities in plants. One has primarily serine:glyoxylate aminotransferase activity, the other exhibits primarily glutamate:glyoxylate aminotransferase activity. In Arabidopsis, a single gene, AGT1, encodes the former enzyme, whereas two genes AOAT1 (GGAT1) and AOAT2 (GGAT2) are responsible for the later enzyme activity. Mutations of AGT1 or AOAT1 indicate that both genes are important for photorespiration in the peroxisome[PMID 11309139, 12631323].

Steps:
1. L-glutamate + glyoxylate <=> 2-oxoglutarate + glycine (EC 2.6.1.4; GLYCINE-AMINOTRANSFERASE-RXN)
   enzyme: glycine transaminase, encoded by Zm00019ab034000, Zm00019ab114760, Zm00019ab286260, Zm00019ab286320
2. glyoxylate + L-serine <=> glycine + hydroxypyruvate (EC 2.6.1.45; SERINE-GLYOXYLATE-AMINOTRANSFERASE-RXN)
   enzyme: serine--glyoxylate transaminase, encoded by Zm00019ab034000
3. L-threonine <=> glycine + acetaldehyde (EC 4.1.2.48, 4.1.2.5; THREONINE-ALDOLASE-RXN)
   enzyme: low-specificity L-threonine aldolase, encoded by Zm00019ab075270, Zm00019ab075280, Zm00019ab095060, Zm00019ab127780, Zm00019ab165890, Zm00019ab412990
4. L-serine + a tetrahydrofolate <=> glycine + a 5,10-methylenetetrahydrofolate + H2O (EC 2.1.2.1; GLYOHMETRANS-RXN)
   enzyme: glycine hydroxymethyltransferase, encoded by Zm00019ab029990, Zm00019ab055060, Zm00019ab090420, Zm00019ab093810, Zm00019ab138270, Zm00019ab147480, Zm00019ab160640, Zm00019ab161140, Zm00019ab189760, Zm00019ab240200, Zm00019ab265870, Zm00019ab332440, Zm00019ab336720, Zm00019ab354020, Zm00019ab398180

Genes (25): Zm00019ab034000, Zm00019ab114760, Zm00019ab286260, Zm00019ab286320, Zm00019ab075270, Zm00019ab075280, Zm00019ab095060, Zm00019ab127780, Zm00019ab165890, Zm00019ab412990, Zm00019ab029990, Zm00019ab055060, Zm00019ab090420, Zm00019ab093810, Zm00019ab138270, Zm00019ab147480, Zm00019ab160640, Zm00019ab161140, Zm00019ab189760, Zm00019ab240200, Zm00019ab265870, Zm00019ab332440, Zm00019ab336720, Zm00019ab354020, Zm00019ab398180
